Organism: Lotus japonicus
Source: MapMan bin assignment (PLAZA 5.0)

Genes assigned to this bin (2):
- Lj1g0022621
- Lj1g0007900

MapMan bin: Protein homeostasis > ubiquitin-proteasome system > 26S proteasome > 19S regulatory particle > non-ATPase components > regulatory component RPN6
Identifier: 19.2.5.2.2.5
Parent bin: Protein homeostasis > ubiquitin-proteasome system > 26S proteasome > 19S regulatory particle > non-ATPase components
